# RNA polymerase - Deferribacter desulfuricans
KEGG pathway ddf03020
Organism: Deferribacter desulfuricans (Prokaryotes > Bacteria > Deferribacterota > Deferribacter)
Derived from the reference map by orthology, which does not show that the pathway is active here.
Class: Genetic Information Processing > Transcription

[Genes]
  rpoB (DEFDS_1779): DNA-directed RNA polymerase, beta subunit [K03043; EC 2.7.7.6]
  rpoC (DEFDS_1778): DNA-directed RNA polymerase, beta' subunit [K03046; EC 2.7.7.6]
  rpoA (DEFDS_1745): DNA-directed RNA polymerase, alpha subunit [K03040; EC 2.7.7.6]
  DEFDS_1427: DNA-directed RNA polymerase omega subunit [K03060; EC 2.7.7.6]
